Organism: Phlebiopsis gigantea 11061_1 CR5-6. Proteins placed by automatic annotation (unreviewed entries).

Member: acyl-CoA oxidase (EC 1.3.3.6). Genes: PHLGIDRAFT_30390 (A0A0C3SA07)
  a 2,3-saturated acyl-CoA + O2 = a (2E)-enoyl-CoA + H2O2 [RHEA:38959]

Pathway: peroxisomal fatty acid beta-oxidation (lipid metabolism) in Phlebiopsis gigantea 11061_1 CR5-6.
